One subsystem of EMBL GEMs Algoriphagus halophilus DSM 15292, a genome-scale metabolic model of Algoriphagus halophilus DSM 15292: 3 reactions and 4 genes.
The model file names no subsystems; reactions are grouped by the subsystem or pathway that their identifiers have in BiGG, VMH, KEGG or MetaCyc, so a group may be only a fragment of its pathway.

- Choline + Nicotinamide adenine dinucleotide -> Betaine aldehyde + H+ + Nicotinamide adenine dinucleotide - reduced in the cytosol. Choline dehydrogenase (EC 1.1.1.1), encoded by WP_084561003.1.
- D-Alanine + H2O + O2 -> Hydrogen peroxide + Ammonium + Pyruvate in the cytosol. D amino acid oxidase (EC 1.4.3.3), encoded by WP_074223160.1 or WP_074226308.1.
- L-Alanine + Reduced glutathione -> Cys-Gly + 5 L Glutamyl L alanine in the cytosol. G glutamyltransferase (EC 2.3.2.2), encoded by WP_074224339.1.

Subsystem: Other Amino Acid Metabolism